A KEGG organism pathway
Organism: Phreatobacter stygius (Prokaryotes > Bacteria > Alphaproteobacteria > Phreatobacter)
Derived from the reference map by orthology, which does not show that the pathway is active here.

## Reactions
Phosphonoacetaldehyde => Acetaldehyde. Phosphonoacetaldehyde + H2O <=> Acetaldehyde + Orthophosphate (R00747, EC 3.11.1.1). Catalysed by phosphonoacetaldehyde hydrolase: E8M01_05730.
Phosphonoacetaldehyde => Phosphonoacetate. Phosphonoacetaldehyde + NAD+ + H2O <=> Phosphonoacetate + NADH + H+ (R04251, EC 1.2.1.-). Catalysed by phosphonoacetaldehyde dehydrogenase: phnY (E8M01_18200), phnY (E8M01_19130).
Phosphonoacetate => Acetate. Phosphonoacetate + H2O <=> Acetate + Orthophosphate (R00318, EC 3.11.1.2). Catalysed by phosphonoacetate hydrolase: phnA (E8M01_18205), phnA (E8M01_19125), phnA (E8M01_31375).
Methylphosphonate => alpha-D-Ribose 1-methylphosphonate 5-triphosphate. ATP + Methylphosphonate <=> alpha-D-Ribose 1-methylphosphonate 5-triphosphate + Adenine (R10185, EC 2.7.8.37). Catalysed by alpha-D-ribose 1-methylphosphonate 5-triphosphate synthase subunit PhnL: phnL (E8M01_06515); alpha-D-ribose 1-methylphosphonate 5-triphosphate synthase subunit PhnI: E8M01_06500; alpha-D-ribose 1-methylphosphonate 5-triphosphate synthase subunit PhnH: phnH (E8M01_06495); alpha-D-ribose 1-methylphosphonate 5-triphosphate synthase subunit PhnG: phnG (E8M01_06490).
alpha-D-Ribose 1-methylphosphonate 5-triphosphate => alpha-D-Ribose 1-methylphosphonate 5-phosphate. alpha-D-Ribose 1-methylphosphonate 5-triphosphate + H2O <=> alpha-D-Ribose 1-methylphosphonate 5-phosphate + Diphosphate (R10186, EC 3.6.1.63). Catalysed by alpha-D-ribose 1-methylphosphonate 5-triphosphate diphosphatase: E8M01_06520.
alpha-D-Ribose 1-methylphosphonate 5-phosphate => Methane + alpha-D-Ribose 1,2-cyclic phosphate 5-phosphate. alpha-D-Ribose 1-methylphosphonate 5-phosphate + S-Adenosyl-L-methionine + Reduced acceptor <=> alpha-D-Ribose 1,2-cyclic phosphate 5-phosphate + Methane + L-Methionine + 5'-Deoxyadenosine + Acceptor (R10204, EC 4.7.1.1). Catalysed by alpha-D-ribose 1-methylphosphonate 5-phosphate C-P lyase: E8M01_06505.
alpha-D-Ribose 1,2-cyclic phosphate 5-phosphate => D-Ribose 1,5-bisphosphate. alpha-D-Ribose 1,2-cyclic phosphate 5-phosphate + H2O <=> D-Ribose 1,5-bisphosphate (R10205, EC 3.1.4.55). Catalysed by phosphoribosyl 1,2-cyclic phosphate phosphodiesterase: E8M01_31225.
2-Aminoethylphosphonate => Phosphonoacetaldehyde. 2-Aminoethylphosphonate + Pyruvate <=> Phosphonoacetaldehyde + L-Alanine (R04152, EC 2.6.1.37). Catalysed by 2-aminoethylphosphonate-pyruvate transaminase: E8M01_19120.
(1R)-(2-Amino-1-hydroxyethyl)phosphonate => Phosphonoacetaldehyde. (1R)-(2-Amino-1-hydroxyethyl)phosphonate <=> Phosphonoacetaldehyde + Ammonia (R13195, EC 4.3.1.33). Catalysed by (R)-1-hydroxy-2-aminoethylphosphonate ammonia-lyase: E8M01_19150.

Name of this pathway: Phosphonate and phosphinate metabolism - Phreatobacter stygius
KEGG pathway pstg00440
Class: Metabolism > Metabolism of other amino acids

Natural products containing carbon-phosphorous bonds, so-called C-P compounds, are derivatives of phosphonate and phosphinate with substitution of alkyl group for hydrogen of phosphorus-hydrogen bonds. C-P compounds have been found in many organisms, but only protists and bacteria, mostly Actinobacteria, have biosynthetic capacity. A common reaction in the biosynthetic pathway is C-P bond forming reaction from phosphoenolpyruvate (PEP) to phosphonopyruvate (PnPy) catalyzed by PEP phosphomutase. 2-Aminoethylphosphonate (AEP) is the most abundant C-P compound in the natural world. AEP derivatives include phosphonoprotein, phosphonoglycan, and phosphonolipid. Other known C-P compounds are bioactive substances used in medicine (antibiotics) and agriculture (herbicide) such as fosfomycin, FR-33289, rhizocticin, and bialaphos.
